Polypeptide chain elongation in Xiphophorus maculatus

Class: Protein biosynthesis. Proteins placed by automatic annotation (unreviewed entries).

Member: protein-synthesizing GTPase (EC 3.6.5.3). Genes: GFM1 (M3ZDH3)
  GTP + H2O = GDP + phosphate + H(+) [RHEA:19669]
